UMP biosynthesis via salvage pathway in Lactobacillus psittaci DSM 15354

Class: Pyrimidine metabolism. Proteins placed by automatic annotation (unreviewed entries).

Sub-pathway: UMP from uracil
Step 1 of 1: uracil phosphoribosyltransferase (EC 2.4.2.9). Genes: upp (FC23_GL000676, A0A0R1SE07)
  UMP + diphosphate = 5-phospho-alpha-D-ribose 1-diphosphate + uracil [RHEA:13017]

Sub-pathway: UMP from uridine
Step 1 of 1: uridine/cytidine kinase (EC 2.7.1.48). Genes: udk (FC23_GL000053, A0A0R1S5M3)
  uridine + ATP = UMP + ADP + H(+) [RHEA:16825]
  cytidine + ATP = CMP + ADP + H(+) [RHEA:24674]
